A KEGG organism pathway
Organism: Microbacterium hominis (Prokaryotes > Bacteria > Actinomycetota > Microbacterium)
Derived from the reference map by orthology, which does not show that the pathway is active here.
Only part of this genome's gene assignments is listed here.

[Reactions]
  Dhurrin => (S)-4-Hydroxymandelonitrile. Dhurrin + H2O <=> (S)-4-Hydroxymandelonitrile + beta-D-Glucose (R10035, EC 3.2.1.21). Catalysed by beta-glucosidase: CXR34_03020, CXR34_04630, CXR34_16355; beta-glucosidase: CXR34_01395.
  Glycine <=> L-Serine. 5,10-Methylenetetrahydrofolate + Glycine + H2O <=> Tetrahydrofolate + L-Serine (R00945, EC 2.1.2.1). Catalysed by glycine hydroxymethyltransferase: CXR34_14430.
  Prunasin => Mandelonitrile. Prunasin + H2O <=> Mandelonitrile + D-Glucose (R02558, EC 3.2.1.21). Catalysed by beta-glucosidase: CXR34_03020, CXR34_04630, CXR34_16355; beta-glucosidase: CXR34_01395.
  Amygdalin => Prunasin. Prunasin + D-Glucose <=> Amygdalin + H2O (R02985, EC 3.2.1.21). Catalysed by beta-glucosidase: CXR34_03020, CXR34_04630, CXR34_16355; beta-glucosidase: CXR34_01395.
  Lotaustralin => (2R)-2-Hydroxy-2-methylbutanenitrile. Lotaustralin + H2O <=> (2R)-2-Hydroxy-2-methylbutanenitrile + beta-D-Glucose (R10039, EC 3.2.1.21). Catalysed by beta-glucosidase: CXR34_03020, CXR34_04630, CXR34_16355; beta-glucosidase: CXR34_01395.
  Linamarin => Acetone cyanohydrin. Linamarin + H2O <=> Acetone cyanohydrin + beta-D-Glucose (R10040, EC 3.2.1.21). Catalysed by beta-glucosidase: CXR34_03020, CXR34_04630, CXR34_16355; beta-glucosidase: CXR34_01395.

The pathway described above: Cyanoamino acid metabolism - Microbacterium hominis
KEGG pathway mhos00460
Class: Metabolism > Metabolism of other amino acids
